Phosphatidylglycerol biosynthesis in Pantoea cypripedii

Class: Phospholipid metabolism. Proteins placed by automatic annotation (unreviewed entries).

Sub-pathway: phosphatidylglycerol from CDP-diacylglycerol
Step 1 of 2: CDP-diacylglycerol--glycerol-3-phosphate 1-phosphatidyltransferase (EC 2.7.8.5). Genes: pgsA (HA50_07040, A0A1X1ETK2)
  a CDP-1,2-diacyl-sn-glycerol + sn-glycerol 3-phosphate = a 1,2-diacyl-sn-glycero-3-phospho-(1'-sn-glycero-3'-phosphate) + CMP + H(+) [RHEA:12593]
Step 2 of 2: phosphatidylglycerophosphatase (EC 3.1.3.27). Genes: HA50_04600 (A0A1X1F108)
  a 1,2-diacyl-sn-glycero-3-phospho-(1'-sn-glycero-3'-phosphate) + H2O = a 1,2-diacyl-sn-glycero-3-phospho-(1'-sn-glycerol) + phosphate [RHEA:33751]
